Organism: Nocardia puris. Proteins placed by automatic annotation (unreviewed entries).

Member: enoyl-[acyl-carrier-protein] reductase (NADH) (EC 1.3.1.9). Genes: DFR74_102887 (A0A366DYW9)
  a 2,3-saturated acyl-[ACP] + NAD(+) = a (2E)-enoyl-[ACP] + NADH + H(+) [RHEA:10240]
  a 2,3-saturated acyl-CoA + NAD(+) = a (2E)-enoyl-CoA + NADH + H(+) [RHEA:18177]
Other members. Genes: DFR74_117134 (A0A366D2L9), DFR74_107204 (A0A366DHP8), DFR74_106248 (A0A366DJV8)

Pathway: mycolic acid biosynthesis (lipid metabolism) in Nocardia puris.
